# Alcoholism - Orcinus orca (killer whale)
KEGG pathway oor05034
Organism: Orcinus orca (killer whale) (Eukaryotes > Animals > Mammals > Artiodactyla)
The steps and any description are KEGG's general ones. This genome's genes are matched to them by orthology.
Class: Human Diseases > Substance dependence

Interactions and regulation (reference wiring, genes placed by orthology):
- Ethanol inhibits GRIN1 group (GRIN1, GRIN2A, GRIN2B, GRIN2C, GRIN2D, GRIN3A, GRIN3B).
- HDAC1 group (HDAC1, HDAC2, HDAC3, HDAC4, HDAC5, HDAC6, HDAC7, HDAC8, HDAC9, HDAC10, HDAC11, 101286776 [HDAC1_2]) binds the complex of 101270241 [H2A] group (101270241 [H2A], 101270584 [H2A], 101272102 [H2A], 101272689 [H2A], 101274676 [H2A], 101276696 [H2A], 101278028 [H2A], 101279061 [H2A], 101279312 [H2A], 101280026 [H2A], 101281000 [H2A], 101281834 [H2A], 101282199 [H2A], 101282456 [H2A], 101282578 [H2A], 101282952 [H2A], 101282957 [H2A], 101283201 [H2A], 101283475 [H2A], 101283538 [H2A], 101283973 [H2A], 101284614 [H2A], 101284731 [H2A], 101288714 [H2A], 105748890 [H2A], 125961336 [H2A]) + 101274190 [H2B] group (101274190 [H2B], 101274434 [H2B], 101276441 [H2B], 101278572 [H2B], 101279987 [H2B], 101280232 [H2B], 101280271 [H2B], 101280841 [H2B], 101281089 [H2B], 101281250 [H2B], 101281337 [H2B], 101281464 [H2B], 101281589 [H2B], 101281952 [H2B], 101282701 [H2B], 101282707 [H2B], 101283207 [H2B], 101283725 [H2B], 101284925 [H2B], 105748910 [H2B], 117197190 [H2B], 125961351 [H2B]).
- HAT1 binds the complex of 101274925 [H4] group (101274925 [H4], 101277201 [H4], 101277922 [H4], 101279725 [H4], 101282084 [H4], 101283782 [H4]) + H3-4 group (H3-4, 101274043 [H3], 101275935 [H3], 101278818 [H3], 101279568 [H3], 101280491 [H3], 101281214 [H3], 101281959 [H3], 101282446 [H3], 101282827 [H3], 101284228 [H3], 101285252 [H3], 101286276 [H3], 101287087 [H3], 101289824 [H3]).
- Dopamine activates DRD2 and DRD1.
- DRD2 activates GNAI1 group (GNAI1, GNAI2, GNAI3, GNB1, GNB2, GNB3, GNB4, GNB5, GNG2, GNG3, GNG4, GNG5, GNG7, GNG8, GNG10, GNG11, GNG12, GNG13, GNGT1, GNGT2, 101284566 [GNAO], 101276063 [GNG5], 117197871 [GNG5], 117202794 [GNG5], 117202637 [GNG10]).
- GNAI1 group activates ADCY5.
- ADCY5 activates 3',5'-Cyclic AMP.
- 3',5'-Cyclic AMP activates PRKACA/PRKACB.
- PRKACA/PRKACB activates CREB1 group (CREB1, ATF2, ATF4, CREB3, CREB3L2, CREB3L1, CREB3L4, CREB3L3, CREB5, ATF6B) by phosphorylation.
- CREB1 group induces expression of CRH, NPY and BDNF.
- BDNF activates NTRK2.
- DRD1 activates 101282939 [GNAS]/101286834 [GNAS].
- 101282939 [GNAS]/101286834 [GNAS] activates ADCY5.
- Ethanol inhibits SLC29A3/SLC29A1/SLC29A2.
- Adenosine activates ADORA2A/ADORA2B.
- ADORA2A/ADORA2B activates 101282939 [GNAS]/101286834 [GNAS].
- SOS2/SOS1/105748221 [SOS] activates HRAS group (HRAS, KRAS, NRAS, 101271947 [HRAS]).
- HRAS group activates ARAF/BRAF/RAF1.
- ARAF/BRAF/RAF1 activates MAP2K1 by phosphorylation.
- MAP2K1 activates MAPK1/MAPK3 by phosphorylation.
- MAPK1/MAPK3 indirectly induces expression of PDYN.
- CALM2 group (CALM2, CALML6, CALM3, CALM1, 101282017 [CALM], 101284096 [CALM], 105748632 [CALM], 125961823 [CALM], 125961824 [CALM], 125961825 [CALM], 125961826 [CALM], 125961827 [CALM], 125961828 [CALM]) activates CAMKK1/CAMKK2 and HRAS group.
- MAPK1/MAPK3 indirectly activates CREB1 group.
- CREB1 group induces expression of FOSB.
- CAMKK1/CAMKK2 activates CAMK4.
- CAMK4 activates CREB1 group by phosphorylation.
- PKIA inhibits PRKACA/PRKACB.
- PRKACA/PRKACB activates PPP1R1B and GRIN1 group by phosphorylation.
- PPP1R1B inhibits PPP1CB/PPP1CA/PPP1CC.
- PPP1CB/PPP1CA/PPP1CC inhibits GRIN1 group by dephosphorylation.

Genes:
- MAOB (101272484): amine oxidase [flavin-containing] B isoform X1 [K00274; EC 1.4.3.4]
- 101272725: amine oxidase [flavin-containing] A [K00274; EC 1.4.3.4]
- TH (101278256): tyrosine 3-monooxygenase isoform X1 [K00501; EC 1.14.16.2]
- CAMKK1 (101273352): calcium/calmodulin-dependent protein kinase kinase 1 isoform X1 [K00908; EC 2.7.11.17]
- DDC (101290071): aromatic-L-amino-acid decarboxylase [K01593; EC 4.1.1.28, 4.1.1.105]
- CALM2 (101273078): calmodulin-2 [K02183]
- CALML6 (101278649): calmodulin-like protein 6 [K02183]
- CALM3 (101279979): calmodulin-3 [K02183]
- 101282017: calmodulin-alpha-like isoform X1 [K02183]
- 101284096: calmodulin-1-like [K02183]
- CALM1 (101285814): calmodulin-1 [K02183]
- 105748632: LOW QUALITY PROTEIN: myosin light chain 1, skeletal muscle isoform-like [K02183]
- 125961823: calmodulin-1-like [K02183]
- 125961824: calmodulin-1-like [K02183]
- 125961825: calmodulin-1-like [K02183]
- 125961826: calmodulin-1-like [K02183]
- 125961827: calmodulin-1-like [K02183]
- 125961828: calmodulin-1-like [K02183]
- 101271947: GTPase HRas-like isoform X4 [K02833]
- HRAS (101286301): GTPase HRas isoform X2 [K02833]
- SOS2 (101284580): son of sevenless homolog 2 isoform X2 [K03099]
- SOS1 (101286587): son of sevenless homolog 1 isoform X1 [K03099]
- 105748221: son of sevenless [K03099]
- DRD1 (101281903): D(1A) dopamine receptor [K04144]
- DRD2 (101290465): D(2) dopamine receptor [K04145]
- ADORA2A (101278735): adenosine receptor A2a [K04266]
- ADORA2B (101286598): adenosine receptor A2b isoform X1 [K04267]
- PRKACA (101272376): cAMP-dependent protein kinase catalytic subunit alpha [K04345; EC 2.7.11.11]
- PRKACB (101273911): cAMP-dependent protein kinase catalytic subunit beta isoform X1 [K04345; EC 2.7.11.11]
- GNG12 (101281533): guanine nucleotide-binding protein G(I)/G(S)/G(O) subunit gamma-12 [K04347]
- BDNF (101281702): brain-derived neurotrophic factor isoform X2 [K04355]
- NTRK2 (101281465): BDNF/NT-3 growth factors receptor isoform X4 [K04360; EC 2.7.10.1]
- GRB2 (101271441): growth factor receptor-bound protein 2 [K04364]
- BRAF (101277195): serine/threonine-protein kinase B-raf isoform X4 [K04365; EC 2.7.11.1]
- RAF1 (101272984): RAF proto-oncogene serine/threonine-protein kinase isoform X1 [K04366; EC 2.7.11.1]
- MAP2K1 (101286388): dual specificity mitogen-activated protein kinase kinase 1 [K04368; EC 2.7.12.2]
- MAPK1 (101273287): mitogen-activated protein kinase 1 isoform X1 [K04371; EC 2.7.11.24]
- MAPK3 (101289394): mitogen-activated protein kinase 3 [K04371; EC 2.7.11.24]
- ATF4 (101283438): cyclic AMP-dependent transcription factor ATF-4 [K04374]
- ATF2 (101276923): cyclic AMP-dependent transcription factor ATF-2 isoform X2 [K04450]
- 101284566: guanine nucleotide-binding protein G(o) subunit alpha [K04534]
- GNB1 (101282575): guanine nucleotide-binding protein G(I)/G(S)/G(T) subunit beta-1 [K04536]
- GNB2 (101277504): guanine nucleotide-binding protein G(I)/G(S)/G(T) subunit beta-2 [K04537]
- GNB4 (101277343): guanine nucleotide-binding protein subunit beta-4 isoform X1 [K04538]
- GNB5 (101270085): guanine nucleotide-binding protein subunit beta-5 isoform X2 [K04539]
- GNG3 (101282693): guanine nucleotide-binding protein G(I)/G(S)/G(O) subunit gamma-3 [K04540]
- GNG4 (101271265): guanine nucleotide-binding protein G(I)/G(S)/G(O) subunit gamma-4 [K04541]
- 101276063: guanine nucleotide-binding protein G(I)/G(S)/G(O) subunit gamma-5 [K04542]
- 117197871: guanine nucleotide-binding protein G(I)/G(S)/G(O) subunit gamma-5 [K04542]
- GNG5 (117202102): guanine nucleotide-binding protein G(I)/G(S)/G(O) subunit gamma-5 [K04542]
- 117202794: guanine nucleotide-binding protein G(I)/G(S)/G(O) subunit gamma-5 [K04542]
- GNG7 (117198830): guanine nucleotide-binding protein G(I)/G(S)/G(O) subunit gamma-7 [K04543]
- GNG8 (117201789): guanine nucleotide-binding protein G(I)/G(S)/G(O) subunit gamma-8 [K04544]
- GNG10 (105747741): guanine nucleotide-binding protein G(I)/G(S)/G(O) subunit gamma-10 [K04545]
- 117202637: guanine nucleotide-binding protein G(I)/G(S)/G(O) subunit gamma-10 [K04545]
- GNG11 (101290360): guanine nucleotide-binding protein G(I)/G(S)/G(O) subunit gamma-11 [K04546]
- GNG13 (117201513): guanine nucleotide-binding protein G(I)/G(S)/G(O) subunit gamma-13 [K04547]
- GNGT1 (101269282): guanine nucleotide-binding protein G(T) subunit gamma-T1 [K04548]
- GNGT2 (117197734): guanine nucleotide-binding protein G(I)/G(S)/G(O) subunit gamma-T2 [K04549]
- GNAI1 (101271719): guanine nucleotide-binding protein G(i) subunit alpha-1 [K04630]
- GNAI2 (101276500): guanine nucleotide-binding protein G(i) subunit alpha-2 [K04630]
- GNAI3 (101277471): guanine nucleotide-binding protein G(i) subunit alpha-3 [K04630]
- 101282939: guanine nucleotide-binding protein G(s) subunit alpha [K04632]
- 101286834: guanine nucleotide-binding protein G(s) subunit alpha [K04632]
- SLC6A3 (101289168): sodium-dependent dopamine transporter [K05036]
- GRIN1 (101278622): glutamate receptor ionotropic, NMDA 1 isoform X4 [K05208]
- GRIN2A (101270526): glutamate receptor ionotropic, NMDA 2A [K05209]
- GRIN2B (101285554): glutamate receptor ionotropic, NMDA 2B [K05210]
- GRIN2C (101286467): glutamate receptor ionotropic, NMDA 2C isoform X4 [K05211]
- GRIN2D (101270626): glutamate receptor ionotropic, NMDA 2D [K05212]
- GRIN3A (101271675): glutamate receptor ionotropic, NMDA 3A [K05213]
- GRIN3B (101271001): LOW QUALITY PROTEIN: glutamate receptor ionotropic, NMDA 3B [K05214]
- NPY (101280462): pro-neuropeptide Y isoform X2 [K05232]
- CRH (101269969): corticoliberin [K05256]
- CAMK4 (101273696): calcium/calmodulin-dependent protein kinase type IV isoform X1 [K05869; EC 2.7.11.17]
- CREB1 (101287685): cyclic AMP-responsive element-binding protein 1 isoform X2 [K05870]
- HDAC1 (101271170): histone deacetylase 1 isoform X2 [K06067; EC 3.5.1.98]
- HDAC2 (101277640): histone deacetylase 2 [K06067; EC 3.5.1.98]
- 101286776: LOW QUALITY PROTEIN: histone deacetylase 2-like [K06067; EC 3.5.1.98]
- PPP1CB (101280558): serine/threonine-protein phosphatase PP1-beta catalytic subunit [K06269; EC 3.1.3.16]
- PPP1CA (101285623): serine/threonine-protein phosphatase PP1-alpha catalytic subunit [K06269; EC 3.1.3.16]
- PPP1CC (101286983): serine/threonine-protein phosphatase PP1-gamma catalytic subunit [K06269; EC 3.1.3.16]
- SHC1 (101276908): SHC-transforming protein 1 isoform X2 [K06279]
- CAMKK2 (101281422): calcium/calmodulin-dependent protein kinase kinase 2 isoform X2 [K07359; EC 2.7.11.17]
- GNB3 (101286052): guanine nucleotide-binding protein G(I)/G(S)/G(T) subunit beta-3 [K07825]
- GNG2 (101270764): guanine nucleotide-binding protein G(I)/G(S)/G(O) subunit gamma-2 [K07826]
- KRAS (101281897): GTPase KRas isoform X2 [K07827]
- NRAS (101276138): GTPase NRas [K07828]
- ADCY5 (101283178): adenylate cyclase type 5 isoform X2 [K08045; EC 4.6.1.1]
- SLC18A2 (101279274): synaptic vesicular amine transporter isoform X1 [K08155]
- SLC18A1 (101285599): chromaffin granule amine transporter isoform X1 [K08155]
- ARAF (101271966): serine/threonine-protein kinase A-Raf isoform X1 [K08845; EC 2.7.11.1]
- FOSB (101286366): protein FosB isoform X1 [K09029]
- CREB5 (101289047): cyclic AMP-responsive element-binding protein 5 isoform X4 [K09047]
- CREB3 (101272184): cyclic AMP-responsive element-binding protein 3 isoform X1 [K09048]
- CREB3L2 (101283835): cyclic AMP-responsive element-binding protein 3-like protein 2 [K09048]
- CREB3L1 (101284966): cyclic AMP-responsive element-binding protein 3-like protein 1 [K09048]
- CREB3L4 (101286338): cyclic AMP-responsive element-binding protein 3-like protein 4 isoform X3 [K09048]
- CREB3L3 (101287411): cyclic AMP-responsive element-binding protein 3-like protein 3 isoform X2 [K09048]
- ATF6B (101273605): LOW QUALITY PROTEIN: cyclic AMP-dependent transcription factor ATF-6 beta [K09049]
- 101270241: core histone macro-H2A.2 isoform X1 [K11251]
- 101270584: histone H2A.V isoform X1 [K11251]
- 101272102: histone H2AX [K11251]
- 101272689: histone H2A type 1-J [K11251]
- 101274676: histone H2A type 1-like [K11251]
- 101276696: histone H2A type 1-like isoform X2 [K11251]
- 101278028: histone H2A.Z isoform X1 [K11251]
- 101279061: histone H2A type 1-B [K11251]
- 101279312: histone H2A type 1 [K11251]
- 101280026: histone H2A type 3 [K11251]
- 101281000: histone H2A type 1-A-like [K11251]
- 101281834: histone H2A type 1-B [K11251]
- 101282199: histone H2A type 2-A [K11251]
- 101282456: histone H2A type 1-like [K11251]
- 101282578: histone H2A type 1-C [K11251]
- 101282952: histone H2A type 2-C [K11251]
- 101282957: histone H2A type 1-like [K11251]
- 101283201: histone H2A type 2-B [K11251]
- 101283475: histone H2A type 1 [K11251]
- 101283538: histone H2A.J [K11251]
- 101283973: histone H2A type 1-D [K11251]
- 101284614: core histone macro-H2A.1 isoform X1 [K11251]
- 101284731: histone H2A type 1-H [K11251]
- 101288714: histone H2A-Bbd type 2/3-like [K11251]
- 105748890: LOW QUALITY PROTEIN: histone H2A-Bbd type 2/3 [K11251]
- 125961336: histone H2A type 2-A [K11251]
- 101274190: histone H2B type 1-K-like [K11252]
- 101274434: histone H2B type 1-J-like [K11252]
- 101276441: histone H2B type 1-L-like [K11252]
- 101278572: histone H2B type 1-C/E/F/G/I-like [K11252]
- 101279987: histone H2B type 1-C/E/F/G/I-like [K11252]
- 101280232: histone H2B type 1-C/E/F/G/I-like [K11252]
- 101280271: histone H2B type 3-B [K11252]
- 101280841: histone H2B type 1-M [K11252]
- 101281089: histone H2B type 1-C/E/F/G/I-like [K11252]
- 101281250: histone H2B type 1-A [K11252]
- 101281337: histone H2B type 1-L-like [K11252]
- 101281464: histone H2B type 2-F [K11252]
- 101281589: histone H2B type 1-B-like [K11252]
- 101281952: histone H2B type 2-E-like [K11252]
- 101282701: histone H2B type 2-E [K11252]
- 101282707: histone H2B type 1-N [K11252]
- 101283207: histone H2B type 2-E-like [K11252]
- 101283725: histone H2B type 1-L-like [K11252]
- 101284925: histone H2B type 1-A-like [K11252]
- 105748910: histone H2B type 1-L [K11252]
- 117197190: histone H2B type 2-K1 [K11252]
- 125961351: histone H2B type 2-E-like [K11252]
- H3-4 (101269438): histone H3.1t [K11253]
- 101274043: histone H3.3A [K11253]
- 101275935: uncharacterized protein LOC101275935 [K11253]
- 101278818: histone H4 [K11253]
- 101279568: uncharacterized protein LOC101279568 [K11253]
- 101280491: histone H3.1 [K11253]
- 101281214: uncharacterized protein LOC101281214 [K11253]
- 101281959: LOW QUALITY PROTEIN: histone H3.1 [K11253]
- 101282446: histone H3 [K11253]
- 101282827: histone H4 [K11253]
- 101284228: uncharacterized protein LOC101284228 [K11253]
- 101285252: histone H3.1 [K11253]
- 101286276: histone H3.3A [K11253]
- 101287087: histone H3.3A-like [K11253]
- 101289824: histone H3.3A-like [K11253]
- 101274925: histone H4 [K11254]
- 101277201: histone H4 [K11254]
- 101277922: histone H4 [K11254]
- 101279725: histone H4 [K11254]
- 101282084: histone H4 [K11254]
- 101283782: histone H4 [K11254]
- HAT1 (101270025): histone acetyltransferase type B catalytic subunit isoform X1 [K11303; EC 2.3.1.48]
- HDAC3 (101280938): histone deacetylase 3 isoform X1 [K11404; EC 3.5.1.98]
- HDAC8 (101276416): histone deacetylase 8 isoform X1 [K11405; EC 3.5.1.98]
- HDAC4 (101271394): histone deacetylase 4 isoform X1 [K11406; EC 3.5.1.98]
- HDAC5 (101280818): histone deacetylase 5 isoform X6 [K11406; EC 3.5.1.98]
- HDAC6 (101279254): histone deacetylase 6 isoform X1 [K11407; EC 3.5.1.98]
- HDAC7 (101278172): histone deacetylase 7 isoform X4 [K11408; EC 3.5.1.98]
- HDAC9 (101285894): histone deacetylase 9 isoform X11 [K11409; EC 3.5.1.98]
- HDAC11 (101279522): histone deacetylase 11 isoform X1 [K11418; EC 3.5.1.98]
- SLC29A3 (101274761): solute carrier family 29 (equilibrative nucleoside transporter), member 1/2/3 [K15014]
- SLC29A1 (101278794): solute carrier family 29 (equilibrative nucleoside transporter), member 1/2/3 [K15014]
- SLC29A2 (101279865): solute carrier family 29 (equilibrative nucleoside transporter), member 1/2/3 [K15014]
- PPP1R1B (101282026): protein phosphatase 1 regulatory subunit 1B isoform X2 [K15494]
- PDYN (101280400): proenkephalin-B [K15840]
- PKIA (101277027): cAMP-dependent protein kinase inhibitor alpha [K15985]
- SHC2 (101275665): SHC-transforming protein 2 isoform X1 [K17447]
- SHC3 (101280480): SHC-transforming protein 3 isoform X2 [K17448]
- SHC4 (101289594): SHC-transforming protein 4 isoform X4 [K17449]
- HDAC10 (101287332): polyamine deacetylase HDAC10 isoform X3 [K18671; EC 3.5.1.98]
